Organism: Penicillium roqueforti FM164. Proteins placed by automatic annotation (unreviewed entries).

Sub-pathway: prephenate from chorismate
Step 1 of 1: chorismate mutase (EC 5.4.99.5). Genes: ARO7 (PROQFM164_S02g000750, W6Q2P5)
  chorismate = prephenate [RHEA:13897]

Pathway: prephenate biosynthesis (metabolic intermediate biosynthesis) in Penicillium roqueforti FM164.
